Organism: Elysia chlorotica. Proteins placed by automatic annotation (unreviewed entries).

Member: L-serine-phosphatidylethanolamine phosphatidyltransferase (EC 2.7.8.29). Genes: EGW08_012153 (A0A3S1C128), EGW08_004733 (A0A3S1CAJ4)
  a 1,2-diacyl-sn-glycero-3-phosphoethanolamine + L-serine = a 1,2-diacyl-sn-glycero-3-phospho-L-serine + ethanolamine [RHEA:27606]
Member: L-serine-phosphatidylethanolamine phosphatidyltransferase (EC 2.7.8.29). Genes: EGW08_023410 (A0A3S1BJP0)
  a 1,2-diacyl-sn-glycero-3-phosphoethanolamine + L-serine = a 1,2-diacyl-sn-glycero-3-phospho-L-serine + ethanolamine [RHEA:27606]
  1-hexadecanoyl-2-(4Z,7Z,10Z,13Z,16Z,19Z-docosahexaenoyl)-sn-glycero-3-phosphoethanolamine + L-serine = 1-hexadecanoyl-2-(4Z,7Z,10Z,13Z,16Z,19Z-docosahexaenoyl)-sn-glycero-3-phosphoserine + ethanolamine [RHEA:41488]
  1-octadecanoyl-2-(4Z,7Z,10Z,13Z,16Z,19Z-docosahexaenoyl)-sn-glycero-3-phosphoethanolamine + L-serine = 1-octadecanoyl-2-(4Z,7Z,10Z,13Z,16Z,19Z-docosahexaenoyl)-sn-glycero-3-phosphoserine + ethanolamine [RHEA:41492]
  1-hexadecanoyl-2-(9Z-octadecenoyl)-sn-glycero-3-phosphoethanolamine + L-serine = 1-hexadecanoyl-2-(9Z-octadecenoyl)-sn-glycero-3-phospho-L-serine + ethanolamine [RHEA:41484]
  1-(1Z-octadecenyl)-2-(9Z-octadecenoyl)-sn-glycero-3-phosphoethanolamine + L-serine = 1-(1Z-octadecenyl)-2-(9Z-octadecenoyl)-sn-glycero-3-phospho-L-serine + ethanolamine [RHEA:41600]
  1-octadecanoyl-2-(5Z,8Z,11Z,14Z)-eicosatetraenoyl-sn-glycero-3-phosphoethanolamine + L-serine = 1-octadecanoyl-2-(5Z,8Z,11Z,14Z)-eicosatetraenoyl-sn-glycero-3-phosphoserine + ethanolamine [RHEA:41500]
  1-(1Z-octadecenyl)-2-(5Z,8Z,11Z,14Z- eicosatetraenoyl)-sn-glycero-3-phosphoethanolamine + L-serine = 1-(1Z-octadecenyl)-2-(5Z,8Z,11Z,14Z-eicosatetraenoyl)-sn-glycero-3-phospho-L-serine + ethanolamine [RHEA:41604]
  1-(1Z-octadecenyl)-2-(4Z,7Z,10Z,13Z,16Z,19Z-docosahexaenoyl)-sn-glycero-3-phosphoethanolamine + L-serine = 1-(1Z-octadecenyl)-2-(4Z,7Z,10Z,13Z,16Z,19Z-docosahexaenoyl)-sn-glycero-3-phospho-L-serine + ethanolamine [RHEA:41496]
  1-octadecanoyl-2-(9Z-octadecenoyl)-sn-glycero-3-phosphoethanolamine + L-serine = 1-octadecanoyl-2-(9Z-octadecenoyl)-sn-glycero-3-phospho-L-serine + ethanolamine [RHEA:40795]

Pathway: phosphatidylserine biosynthesis (phospholipid metabolism) in Elysia chlorotica.
